Gluconeogenesis in [Clostridium] saccharolyticum WM1

Class: Carbohydrate biosynthesis. Proteins placed by automatic annotation (unreviewed entries).

Member: fructose-bisphosphatase (EC 3.1.3.11). Genes: fbp (Closa_0685, D9R5A6)
  beta-D-fructose 1,6-bisphosphate + H2O = beta-D-fructose 6-phosphate + phosphate [RHEA:11064]
Member: glucose-6-phosphate isomerase (EC 5.3.1.9). Genes: pgi (Closa_0057, D9R0Q1)
  alpha-D-glucose 6-phosphate = beta-D-fructose 6-phosphate [RHEA:11816]
Member: triose-phosphate isomerase (EC 5.3.1.1). Genes: tpiA (Closa_0831, D9R619)
  D-glyceraldehyde 3-phosphate = dihydroxyacetone phosphate [RHEA:18585]
Member: phosphoenolpyruvate carboxykinase (ATP) (EC 4.1.1.49). Genes: Closa_2199 (D9R2C7)
  oxaloacetate + ATP = phosphoenolpyruvate + ADP + CO2 [RHEA:18617]
Member: L-serine ammonia-lyase (EC 4.3.1.17). Genes: Closa_0323 (D9R2X0), Closa_0826 (D9R614)
  L-serine = pyruvate + NH4(+) [RHEA:19169]
